Organism: Clostridium thermopalmarium DSM 5974. Proteins placed by automatic annotation (unreviewed entries).

Member: 6-carboxytetrahydropterin synthase (EC 4.1.2.50). Genes: CPAL_17270 (A0A2T0AQJ2)
  7,8-dihydroneopterin 3'-triphosphate + H2O = 6-carboxy-5,6,7,8-tetrahydropterin + triphosphate + acetaldehyde + 2 H(+) [RHEA:27966]
Member: 7-carboxy-7-deazaguanine synthase (EC 4.3.99.3). Genes: queE (CPAL_17260, A0A2T0AQG4)
  6-carboxy-5,6,7,8-tetrahydropterin + H(+) = 7-carboxy-7-carbaguanine + NH4(+) [RHEA:27974]
Member: 7-cyano-7-deazaguanine synthase (EC 6.3.4.20). Genes: queC (CPAL_17240, A0A2T0AQI7)
  7-carboxy-7-carbaguanine + NH4(+) + 2 ATP = 7-cyano-7-carbaguanine + 2 AMP + 2 diphosphate + 2 H(+) [RHEA:27982]

Pathway: 7-cyano-7-deazaguanine biosynthesis (purine metabolism) in Clostridium thermopalmarium DSM 5974.
